D-glucarate degradation in Kosakonia oryzendophytica

Class: Carbohydrate acid metabolism. Proteins placed by automatic annotation (unreviewed entries).

Sub-pathway: 2,5-dioxopentanoate from D-glucarate
Step 1 of 2: glucarate dehydratase (EC 4.2.1.40). Genes: GA0061071_103365 (A0A1C4AVH3)
  D-glucarate = 5-dehydro-4-deoxy-D-glucarate + H2O [RHEA:14573]
